UDP-β-L-arabinose biosynthesis I (from UDP-α-D-xylose)

Organism: Fragaria vesca subsp. Vesca
Source: Fvesca_vescaCyc enzyme list, placed on PMN pathways by enzyme name (computationally predicted pathway/genome database)

Steps:
1. UDP-α-D-xylose <=> UDP-β-L-arabinopyranose (EC 5.1.3.5; UDP-ARABINOSE-4-EPIMERASE-RXN)
   enzyme: UDP-xylose 4-epimerase, encoded by FvH4_6g39750, FvH4_3g11380, FvH4_5g01780

Genes (3): FvH4_6g39750, FvH4_3g11380, FvH4_5g01780

Identifier: PWY-63
Synonyms: UDP-L-arabinose biosynthesis (de novo synthesis); UDP-L-arabinose biosynthesis I (from UDP-xylose)
Pathway class: UDP-sugar Biosynthesis
Part of: UDP-sugars interconversion
Linked pathways: UDP-α-D-xylose -> UDP-α-D-xylose biosynthesis
Evidence in the reference record: computational

Summary (from the reference record of this pathway):
General Information: L-Arabinose, the 4-epimer of D-xylose, is a monosaccharide found primarily in plants. It is mainly present in cell wall polymers such as pectic (rhamnogalacturonan I, rhamnogalacturonan II) and hemicellulosic (xylan, xyloglucan) components, as well as in the glycosyl-moieties of proteins such as arabinogalactan proteins and extensions [PMID 10517829, 10640355]. Although little is known of the incorporation of arabinose into these polymers or the contribution of the arabinosyl-substituents to the functions of the wall polymers, it has been demonstrated that arabinose-containing polymers are derived from UDP-L-arabinose, the activated sugar used by arabinosyltransferases. The formation of UDP-L-arabinose occurs via two routes: a) the de novo synthesis route (this pathway) involves the epimerisation of UDP-D-xylose by a UDP-D-xylose 4-epimerase, and b) a salvage pathway leading to the formation of UDP-L-arabinose from free arabinose (UDP-β-L-arabinose biosynthesis II (from β-L-arabinose)). Key Notes on the Enzymes: Few UDP-D-xylose 4-epimerases have been described in the literature although this enzymatic activity has been described for several plants [PMID 192218, 192219, 13821949, 5483919]. One has been purified from wheat germ extract. When the enzymatic activity of this enzyme was tested, the reversible conversion of UDP-L-arabinose (UDP-L-Ara) to UDP-D-xylose (UDP-D-Xyl) was achieved with an equilibrium constant of 1.25 [PMID 5483919]. More recently, the Arabidopsis thaliana MUR4 mutant was described which was shown to be affected in its ability to epimerize UDP-D-Xyl to UDP-L-Ara [PMID 10517829, 12566589]. Although the MUR4 protein was expressed in transgenic yeast cells and shown to possess UDP-D-xylose 4-epimerase activity, the corresponding enzyme has not yet been fully purified. Important Note: In cell wall the majority of arabinose is in a furanose, not pyranose, configuration.
